# Protein processing in endoplasmic reticulum - Mycolicibacterium rhodesiae
KEGG pathway mrh04141
Organism: Mycolicibacterium rhodesiae (Prokaryotes > Bacteria > Actinomycetota > Mycolicibacterium)
The steps and any description are KEGG's general ones. This genome's genes are matched to them by orthology.
Class: Genetic Information Processing > Folding, sorting and degradation

[Genes]
  MycrhN_0289: molecular chaperone of HSP90 family [K04079]
  MycrhN_1465: molecular chaperone (small heat shock protein) [K13993]
  MycrhN_3105: molecular chaperone (small heat shock protein) [K13993]
